EMBL GEMs Oceanicaulis alexandrii DSM 11625: PHAs Metabolism
Organism: Oceanicaulis alexandrii DSM 11625
14 reactions and 1 gene.
The model file names no subsystems; reactions are grouped by the subsystem or pathway that their identifiers have in BiGG, VMH, KEGG or MetaCyc, so a group may be only a fragment of its pathway.

- Coenzyme A + C10:0-Medium-chain length Polyhydroxyalkanoate. → (R)-Hydroxydecanoyl-CoA + Medium-chain length Polyhydroxyalkanoate growing. in the cytosol. DPHAPC100, no gene assigned.
- (R)-Hydroxydecanoyl-CoA + Medium-chain length Polyhydroxyalkanoate growing. → Coenzyme A + C10:0-Medium-chain length Polyhydroxyalkanoate. in the cytosol. PHAPC100, encoded by WP_022699442.1.
- (R)-3-Hydroxydodecanoyl-CoA + Medium-chain length Polyhydroxyalkanoate growing. → Coenzyme A + C12:0-Medium-chain length Polyhydroxyalkanoate. in the cytosol. PHAPC120, encoded by WP_022699442.1.
- Coenzyme A + C12:0-Medium-chain length Polyhydroxyalkanoate. → (R)-3-Hydroxydodecanoyl-CoA + Medium-chain length Polyhydroxyalkanoate growing. in the cytosol. DPHAPC120, no gene assigned.
- (R)-Hydroxydodecanoyl-5-en-CoA + Medium-chain length Polyhydroxyalkanoate growing. → Coenzyme A + C12:1-Medium-chain length Polyhydroxyalkanoate. in the cytosol. PHAPC121, encoded by WP_022699442.1.
- Coenzyme A + C12:1-Medium-chain length Polyhydroxyalkanoate. → (R)-Hydroxydodecanoyl-5-en-CoA + Medium-chain length Polyhydroxyalkanoate growing. in the cytosol. DPHAPC121, no gene assigned.
- (R)-3-hydroxytetradecanoyl-coa + Medium-chain length Polyhydroxyalkanoate growing. → Coenzyme A + C14:0-Medium-chain length Polyhydroxyalkanoate. in the cytosol. PHAPC140, encoded by WP_022699442.1.
- Coenzyme A + C14:0-Medium-chain length Polyhydroxyalkanoate. → (R)-3-hydroxytetradecanoyl-coa + Medium-chain length Polyhydroxyalkanoate growing. in the cytosol. DPHAPC140, no gene assigned.
- (R)-3-hydroxy-cis-myristol-7-eoyl-CoA + Medium-chain length Polyhydroxyalkanoate growing. → Coenzyme A + C14:1-Medium-chain length Polyhydroxyalkanoate. in the cytosol. PHAPC141, encoded by WP_022699442.1.
- Coenzyme A + C14:1-Medium-chain length Polyhydroxyalkanoate. → (R)-3-hydroxy-cis-myristol-7-eoyl-CoA + Medium-chain length Polyhydroxyalkanoate growing. in the cytosol. DPHAPC141, no gene assigned.
- (R)-Hydroxyhexanoyl-CoA + Medium-chain length Polyhydroxyalkanoate growing. → Coenzyme A + C6:0-Medium-chain length Polyhydroxyalkanoate in the cytosol. PHAPC60, encoded by WP_022699442.1.
- Coenzyme A + C6:0-Medium-chain length Polyhydroxyalkanoate → (R)-Hydroxyhexanoyl-CoA + Medium-chain length Polyhydroxyalkanoate growing. in the cytosol. DPHAPC60, no gene assigned.
- (R)-Hydroxyoctanoyl-CoA + Medium-chain length Polyhydroxyalkanoate growing. → Coenzyme A + C8:0-Medium-chain length Polyhydroxyalkanoate. in the cytosol. PHAPC80, encoded by WP_022699442.1.
- Coenzyme A + C8:0-Medium-chain length Polyhydroxyalkanoate. → (R)-Hydroxyoctanoyl-CoA + Medium-chain length Polyhydroxyalkanoate growing. in the cytosol. DPHAPC80, no gene assigned.